Fatty acid beta-oxidation in Balaeniceps rex

Class: Lipid metabolism. Proteins placed by automatic annotation (unreviewed entries).

Member: carnitine O-palmitoyltransferase (EC 2.3.1.21); carnitine O-octanoyltransferase (EC 2.3.1.137). Genes: Cpt2 (BALREX_R06312, A0A7L2UF44)
  (R)-carnitine + hexadecanoyl-CoA = O-hexadecanoyl-(R)-carnitine + CoA [RHEA:12661]
  octanoyl-CoA + (R)-carnitine = O-octanoyl-(R)-carnitine + CoA [RHEA:17177]
  4,8-dimethylnonanoyl-CoA + (R)-carnitine = O-4,8-dimethylnonanoyl-(R)-carnitine + CoA [RHEA:44860]
  tetradecanoyl-CoA + (R)-carnitine = O-tetradecanoyl-(R)-carnitine + CoA [RHEA:44832]
  dodecanoyl-CoA + (R)-carnitine = O-dodecanoyl-R-carnitine + CoA [RHEA:40279]
  decanoyl-CoA + (R)-carnitine = O-decanoyl-(R)-carnitine + CoA [RHEA:44828]
  (R)-carnitine + octadecanoyl-CoA = O-octadecanoyl-(R)-carnitine + CoA [RHEA:44840]
  eicosanoyl-CoA + (R)-carnitine = O-eicosanoyl-(R)-carnitine + CoA [RHEA:44844]
  (5Z)-tetradecenoyl-CoA + (R)-carnitine = O-(5Z)-tetradecenoyl-(R)-carnitine + CoA [RHEA:44852]
  (R)-carnitine + (9Z)-octadecenoyl-CoA = O-(9Z)-octadecenoyl-(R)-carnitine + CoA [RHEA:44856]
  (9Z)-tetradecenoyl-CoA + (R)-carnitine = O-(9Z)-tetradecenoyl-(R)-carnitine + CoA [RHEA:44848]
Member: enoyl-CoA hydratase (EC 4.2.1.17); long-chain-3-hydroxyacyl-CoA dehydrogenase (EC 1.1.1.211). Genes: Hadha (BALREX_R01158, A0A7L2USC2)
  a (3S)-3-hydroxyacyl-CoA = a (2E)-enoyl-CoA + H2O [RHEA:16105]
  a 4-saturated-(3S)-3-hydroxyacyl-CoA = a (3E)-enoyl-CoA + H2O [RHEA:20724]
  (3S)-hydroxyhexadecanoyl-CoA + NAD(+) = 3-oxohexadecanoyl-CoA + NADH + H(+) [RHEA:31159]
  (3S)-hydroxydecanoyl-CoA + NAD(+) = 3-oxodecanoyl-CoA + NADH + H(+) [RHEA:31187]
  (3S)-hydroxyhexadecanoyl-CoA = (2E)-hexadecenoyl-CoA + H2O [RHEA:31163]
  (3S)-hydroxyoctanoyl-CoA + NAD(+) = 3-oxooctanoyl-CoA + NADH + H(+) [RHEA:31195]
  (3S)-3-hydroxydodecanoyl-CoA + NAD(+) = 3-oxododecanoyl-CoA + NADH + H(+) [RHEA:31179]
  (3S)-hydroxytetradecanoyl-CoA + NAD(+) = 3-oxotetradecanoyl-CoA + NADH + H(+) [RHEA:31167]
  (3S)-3-hydroxydodecanoyl-CoA = (2E)-dodecenoyl-CoA + H2O [RHEA:31075]
  (3S)-hydroxyoctanoyl-CoA = (2E)-octenoyl-CoA + H2O [RHEA:31199]
  a long-chain (3S)-3-hydroxy fatty acyl-CoA + NAD(+) = a long-chain 3-oxo-fatty acyl-CoA + NADH + H(+) [RHEA:52656]
  1'-[1,2-di-(9Z,12Z-octadecadienoyl)-sn-glycero-3-phospho]-3'-[1-(9Z,12Z-octadecadienoyl)-sn-glycero-3-phospho]-glycerol + hexadecanoyl-CoA = 1'-[1,2-di-(9Z,12Z-octadecadienoyl)-sn-glycero-3-phospho]-3'-[1-(9Z,12Z-octadecadienoyl)-2-hexadecanoyl-sn-glycero-3-phospho]-glycerol + CoA [RHEA:43680]
  1'-[1,2-di-(9Z,12Z-octadecadienoyl)-sn-glycero-3-phospho]-3'-[1-(9Z,12Z-octadecadienoyl)-sn-glycero-3-phospho]-glycerol + (9Z,12Z)-octadecadienoyl-CoA = 1',3'-bis-[1,2-di-(9Z,12Z-octadecadienoyl)-sn-glycero-3-phospho]-glycerol + CoA [RHEA:43672]
  1'-[1,2-di-(9Z,12Z-octadecadienoyl)-sn-glycero-3-phospho]-3'-[1-(9Z,12Z-octadecadienoyl)-sn-glycero-3-phospho]-glycerol + (9Z)-octadecenoyl-CoA = 1'-[1,2-di-(9Z,12Z-octadecadienoyl)-sn-glycero-3-phospho]-3'-[1-(9Z,12Z-octadecadienoyl)-2-(9Z-octadecenoyl)-sn-glycero-3-phospho]-glycerol + CoA [RHEA:43676]
